Organism: Gallus gallus

Ligands in cell-cell communication lists:
- IL10 (Interleukin-10): listed by ConnectomeDB2025; inferred from the human pair; PMID 10231374, 11485736, 11717514, 7759550, 8248239

Receptor: IL10RA